Methane metabolism - Erwinia tasmaniensis
KEGG pathway eta00680
Organism: Erwinia tasmaniensis (Prokaryotes > Bacteria > Enterobacteria > Erwinia)
Projected from a reference pathway through KEGG orthologs, so not all of it need apply to this organism.
Class: Metabolism > Energy metabolism

## Serine biosynthesis, glycerate-3P => serine (module M00020, complete in this genome)
Step 1: 3-Phospho-D-glycerate => 3-Phosphonooxypyruvate. 3-Phospho-D-glycerate + NAD+ <=> 3-Phosphonooxypyruvate + NADH + H+ (R01513, EC 1.1.1.95). Catalysed by D-3-phosphoglycerate dehydrogenase / 2-oxoglutarate reductase: serA (ETA_28070).
Step 2: 3-Phosphonooxypyruvate => O-Phospho-L-serine. O-Phospho-L-serine + 2-Oxoglutarate <=> 3-Phosphonooxypyruvate + L-Glutamate (R04173, EC 2.6.1.52). Catalysed by phosphoserine aminotransferase: serC (ETA_21450).
Step 3: O-Phospho-L-serine => L-Serine. O-Phospho-L-serine + H2O <=> L-Serine + Orthophosphate (R00582, EC 3.1.3.3). Catalysed by phosphoserine phosphatase: serB (ETA_06720).

## Formaldehyde assimilation, xylulose monophosphate pathway (module M00344, partly present)
Step 1: Formaldehyde => Glycerone. Reaction R01440. No gene is listed for this step.
Step 2: Glycerone => Glycerone phosphate. Reaction R01011. No gene is listed for this step.
Step 3: Glycerone phosphate <=> D-Fructose 1,6-bisphosphate. D-Fructose 1,6-bisphosphate <=> Glycerone phosphate + D-Glyceraldehyde 3-phosphate (R01068, EC 4.1.2.13). Catalysed by fructose-bisphosphate aldolase, class II: fba (ETA_28130).
Step 4: D-Fructose 1,6-bisphosphate => D-Fructose 6-phosphate. D-Fructose 1,6-bisphosphate + H2O <=> D-Fructose 6-phosphate + Orthophosphate (R00762, EC 3.1.3.11). Catalysed by fructose-1,6-bisphosphatase II: glpX (ETA_01120); fructose-1,6-bisphosphatase I: fbp (ETA_29370).

## Further reactions
Glycine => L-Serine. 5,10-Methylenetetrahydrofolate + Glycine + H2O <=> Tetrahydrofolate + L-Serine (R00945, EC 2.1.2.1). Catalysed by glycine hydroxymethyltransferase: glyA (ETA_10130).
2-Phospho-D-glycerate <=> Phosphoenolpyruvate. 2-Phospho-D-glycerate <=> Phosphoenolpyruvate + H2O (R00658, EC 4.2.1.11). Catalysed by enolase 1/2/3: eno (ETA_27200).
Phosphoenolpyruvate => Oxaloacetate. Orthophosphate + Oxaloacetate <=> H2O + Phosphoenolpyruvate + CO2 (R00345, EC 4.1.1.31). Catalysed by phosphoenolpyruvate carboxylase: ppc (ETA_01330).
Oxaloacetate => (S)-Malate. (S)-Malate + NAD+ <=> Oxaloacetate + NADH + H+ (R00342, EC 1.1.1.37). Catalysed by malate dehydrogenase: mdh (ETA_02980).
Acetate <=> Acetyl phosphate. ATP + Acetate <=> ADP + Acetyl phosphate (R00315, EC 2.7.2.1). Catalysed by acetate kinase: ackA (ETA_11940).
Acetyl phosphate <=> Acetyl-CoA. Acetyl-CoA + Orthophosphate <=> CoA + Acetyl phosphate (R00230, EC 2.3.1.8). Catalysed by phosphate acetyltransferase: pta (ETA_11930).
Acetate <=> Acetyl-CoA. ATP + Acetate + CoA <=> AMP + Diphosphate + Acetyl-CoA (R00235, EC 6.2.1.1). Catalysed by acetyl-CoA synthetase: acs (ETA_30680).
(2R)-3-Sulfolactate => 3-Sulfopyruvate. (2R)-3-Sulfolactate + NAD+ <=> 3-Sulfopyruvate + NADH + H+ (R07136, EC 1.1.1.37). Catalysed by malate dehydrogenase: mdh.
D-Fructose 6-phosphate => D-Fructose 1,6-bisphosphate. ATP + D-Fructose 6-phosphate <=> ADP + D-Fructose 1,6-bisphosphate (R00756, EC 2.7.1.11). Catalysed by 6-phosphofructokinase 1: pfkA (ETA_00980).
L-Serine => 5,10-Methylenetetrahydromethanopterin. L-Serine + 5,6,7,8-Tetrahydromethanopterin <=> 5,10-Methylenetetrahydromethanopterin + Glycine + H2O (R09099, EC 2.1.2.1). Catalysed by glycine hydroxymethyltransferase: glyA.
2-Phospho-D-glycerate <=> 3-Phospho-D-glycerate (R01518, EC 5.4.2.11). Catalysed by 2,3-bisphosphoglycerate-dependent phosphoglycerate mutase: gpmA (ETA_22810); 2,3-bisphosphoglycerate-dependent phosphoglycerate mutase: gpmB (ETA_06930).
Pyruvate => Phosphoenolpyruvate. ATP + Pyruvate + H2O <=> AMP + Phosphoenolpyruvate + Orthophosphate (R00199, EC 2.7.9.2). Catalysed by pyruvate, water dikinase: ppsA (ETA_18240).
S-(Hydroxymethyl)glutathione => S-Formylglutathione. S-(Hydroxymethyl)glutathione + NAD+ <=> S-Formylglutathione + NADH + H+ (R06983, EC 1.1.1.284). Catalysed by S-(hydroxymethyl)glutathione dehydrogenase / alcohol dehydrogenase: adhC (ETA_12850).
S-Formylglutathione => Formate. S-Formylglutathione + H2O <=> Formate + Glutathione (R00527, EC 3.1.2.12). Catalysed by S-formylglutathione hydrolase: yeiG (ETA_12840).

## Modules complete in this genome
Serine biosynthesis, glycerate-3P => serine (M00020)
